PpGpp biosynthesis in Terribacillus halophilus

Class: Purine metabolism. Proteins placed by automatic annotation (unreviewed entries).

Sub-pathway: ppGpp from GTP
Step 1 of 2: GTP diphosphokinase (EC 2.7.6.5). Genes: SAMN05421663_107141 (A0A1G6SK20)
  GTP + ATP = guanosine 3'-diphosphate 5'-triphosphate + AMP [RHEA:22088]

Not placed at a step:
Other members. Genes: SAMN05421663_104127 (A0A1G6PIZ7), SAMN05421663_1153 (A0A1G6W4Z2)
